Organism: candidate division MSBL1 archaeon SCGC-AAA259A05. Proteins placed by automatic annotation (unreviewed entries).

Sub-pathway: GMP from XMP (L-Gln route)
Step 1 of 1: GMP synthase (glutamine-hydrolyzing) (EC 6.3.5.2). Genes: AKJ57_03925 (A0A133U970)
  XMP + L-glutamine + ATP + H2O = GMP + L-glutamate + AMP + diphosphate + 2 H(+) [RHEA:11680]

Pathway: GMP biosynthesis (purine metabolism) in candidate division MSBL1 archaeon SCGC-AAA259A05.
